Mismatch repair - Nonlabens sp. MB-3u-79
KEGG pathway nob03430
Organism: Nonlabens sp. MB-3u-79 (Prokaryotes > Bacteria > Bacteroidota > Nonlabens)
The steps and any description are KEGG's general ones. This genome's genes are matched to them by orthology.
Class: Genetic Information Processing > Replication and repair

Genes
* CW736_04995: DNA mismatch repair protein MutS [K03555]
* CW736_12335: DNA mismatch repair protein MutS [K07456]
* CW736_00170: DNA mismatch repair protein MutL [K03572]
* CW736_13740: ATP-dependent DNA helicase [K03657; EC 5.6.2.4]
* recJ (CW736_03480): single-stranded-DNA-specific exonuclease RecJ [K07462; EC 3.1.-.-]
* CW736_03930: single-stranded DNA-binding protein [K03111]
* CW736_13600: single-stranded DNA-binding protein [K03111]
* CW736_13710: single-stranded DNA-binding protein [K03111]
* CW736_05815: DNA polymerase III subunit alpha [K02337; EC 2.7.7.7]
* dnaN (CW736_12550): DNA polymerase III subunit beta [K02338; EC 2.7.7.7]
* CW736_09610: DNA polymerase III subunit gamma/tau [K02343; EC 2.7.7.7]
* holA (CW736_09400): DNA polymerase III subunit delta [K02340; EC 2.7.7.7]
* CW736_04325: DNA polymerase III subunit delta' [K02341; EC 2.7.7.7]
* CW736_08045: DNA polymerase III subunit epsilon [K02342; EC 2.7.7.7]
* CW736_10065: exonuclease [K02342; EC 2.7.7.7]
* CW736_13920: DNA ligase (NAD(+)) LigA [K01972; EC 6.5.1.2]
